Organism: Homo sapiens
Evidence: text mining, prediction, high-throughput screens or automatic expansion of pathway diagrams; not curated as such by hand

Text-mined or predicted regulation:
- Transcription factors without a cited paper, each regulates transcription of [this gene product]: CTCF, EGR1, ESR1, FOS, FOXA1, FOXP1, GATA2, GATA3, SOX2, STAT1, TFAP2C, ZNF263 [PAZAR, DoRothEA confidence D]; ESR2, GFI1B, IKZF1, LYL1, MAFG, PBX2, USF2 [ReMap, DoRothEA confidence D]

Target: RP1L1
Identifier: Q8IWN7
Protein name: Retinitis pigmentosa 1-like 1 protein